A KEGG organism pathway
Organism: Streptomyces violaceoruber (Prokaryotes > Bacteria > Actinomycetota > Streptomyces)
The steps and any description are KEGG's general ones. This genome's genes are matched to them by orthology.

Reaction sequence 1 (genes listed for only part of it)
Step 1: Acetyl-CoA + Oxaloacetate <=> Citrate. Citrate + CoA <=> Acetyl-CoA + H2O + Oxaloacetate (R00351, EC 2.3.3.1, 2.3.3.5). Catalysed by citrate synthase: B1H20_10680, B1H20_20510, B1H20_27570, B1H20_27575; 2-methylcitrate synthase: B1H20_03600.
Step 2: Citrate <=> cis-Aconitate. Citrate <=> cis-Aconitate + H2O (R01325, EC 4.2.1.3). Catalysed by aconitate hydratase A / 2-methylisocitrate dehydratase: B1H20_28420.
Step 3: cis-Aconitate <=> Isocitrate. Isocitrate <=> cis-Aconitate + H2O (R01900, EC 4.2.1.3). Catalysed by aconitate hydratase A / 2-methylisocitrate dehydratase: B1H20_28420.
Step 4: Isocitrate => Glyoxylate. Isocitrate <=> Succinate + Glyoxylate (R00479, EC 4.1.3.1). Catalysed by isocitrate/methylisocitrate lyase: B1H20_00980.
Step 5: Acetyl-CoA + Glyoxylate => (S)-Malate. Reaction R00472 or R00473 then R10612. No gene is listed for this step.
Step 6: (S)-Malate <=> Oxaloacetate. (S)-Malate + NAD+ <=> Oxaloacetate + NADH + H+ (R00342, EC 1.1.1.37). Catalysed by malate dehydrogenase: B1H20_22380.

Reaction sequence 2
Step 1: Propanoyl-CoA => (S)-Methylmalonyl-CoA. ATP + Propanoyl-CoA + HCO3- <=> ADP + Orthophosphate + (S)-Methylmalonyl-CoA (R01859, EC 6.4.1.3). Catalysed by acetyl-CoA/propionyl-CoA/long-chain acyl-CoA carboxylase, biotin carboxylase, biotin carboxyl carrier protein: B1H20_22955; propionyl-CoA/long-chain acyl-CoA carboxylase carboxyl transferase subunit: B1H20_22975; acyl-CoA carboxylase epsilon subunit: B1H20_22970.
Step 2: (S)-Methylmalonyl-CoA => (R)-Methylmalonyl-CoA. (R)-Methylmalonyl-CoA <=> (S)-Methylmalonyl-CoA (R02765, EC 5.1.99.1). Catalysed by methylmalonyl-CoA/ethylmalonyl-CoA epimerase: B1H20_25355.
Step 3: (R)-Methylmalonyl-CoA <=> Succinyl-CoA (R00833, EC 5.4.99.2). Catalysed by methylmalonyl-CoA mutase: B1H20_00865, B1H20_00870.

Further reactions
- Acetyl-CoA => Acetoacetyl-CoA. 2 Acetyl-CoA <=> CoA + Acetoacetyl-CoA (R00238, EC 2.3.1.9). Catalysed by acetyl-CoA C-acetyltransferase: B1H20_00615, B1H20_12580, B1H20_13805, B1H20_25360, B1H20_29150, B1H20_29745, B1H20_31425.
- (2S)-Ethylmalonyl-CoA <=> (2R)-Ethylmalonyl-CoA (R09979, EC 5.1.99.1). Catalysed by methylmalonyl-CoA/ethylmalonyl-CoA epimerase: B1H20_25355.
- (2R)-Ethylmalonyl-CoA <=> (2S)-Methylsuccinyl-CoA (R09292, EC 5.4.99.63). Catalysed by ethylmalonyl-CoA mutase: B1H20_30385.
- 2-Phosphoglycolate => Glycolate. 2-Phosphoglycolate + H2O <=> Glycolate + Orthophosphate (R01334, EC 3.1.3.18). Catalysed by phosphoglycolate phosphatase: B1H20_14295.
- Glycolate + Oxygen <=> Glyoxylate + Hydrogen peroxide (R00475, EC 1.1.3.15). Catalysed by glycolate dehydrogenase FAD-linked subunit: B1H20_11710.
- Hydrogen peroxide => Oxygen. 2 Hydrogen peroxide <=> Oxygen + 2 H2O (R00009, EC 1.11.1.6). Catalysed by catalase: B1H20_02810, B1H20_24425, B1H20_26225, B1H20_29420.
- Glyoxylate + L-Glutamate => 2-Oxoglutarate + Glycine. Glycine + 2-Oxoglutarate <=> Glyoxylate + L-Glutamate (R00372, EC 2.6.1.-). Catalysed by 2-aminoadipate transaminase: B1H20_11465.
- Glyoxylate => Glycine. L-Alanine + Glyoxylate <=> Pyruvate + Glycine (R00369, EC 2.6.1.-). Catalysed by 2-aminoadipate transaminase: B1H20_11465.
- Glycine => L-Serine. 5,10-Methylenetetrahydrofolate + Glycine + H2O <=> Tetrahydrofolate + L-Serine (R00945, EC 2.1.2.1). Catalysed by glycine hydroxymethyltransferase: glyA (B1H20_25030), B1H20_25185, B1H20_25820.
- Glycine => Ammonia. Glycine + Tetrahydrofolate + NAD+ <=> 5,10-Methylenetetrahydrofolate + Ammonia + CO2 + NADH + H+ (R01221, EC 1.4.1.27). Catalysed by glycine cleavage system P protein (glycine dehydrogenase): B1H20_03815; dihydrolipoyl dehydrogenase: B1H20_07775; glycine cleavage system T protein (aminomethyltransferase): B1H20_25830; glycine cleavage system H protein: B1H20_25825.
- Glyoxylate => 2-Hydroxy-3-oxopropanoate. 2 Glyoxylate <=> 2-Hydroxy-3-oxopropanoate + CO2 (R00013, EC 4.1.1.47). Catalysed by tartronate-semialdehyde synthase: B1H20_29390.
- 2-Oxoglutarate + Glyoxylate => 2-Hydroxy-3-oxoadipate. 2-Hydroxy-3-oxoadipate + CO2 <=> 2-Oxoglutarate + Glyoxylate (R00474, EC 2.2.1.5). Catalysed by multifunctional 2-oxoglutarate metabolism enzyme: B1H20_24855.
- Glycolate => Glyoxylate. Glycolate + Acceptor <=> Glyoxylate + Reduced acceptor (R00476, EC 1.1.99.14). Catalysed by glycolate dehydrogenase FAD-linked subunit: B1H20_11710.
- L-Glutamate => L-Glutamine. ATP + L-Glutamate + Ammonia <=> ADP + Orthophosphate + L-Glutamine (R00253, EC 6.3.1.2). Catalysed by glutamine synthetase: B1H20_02345, B1H20_07850, B1H20_07910, B1H20_08115.
- Hydroxypyruvate <=> 2-Hydroxy-3-oxopropanoate (R01394, EC 5.3.1.22). Catalysed by hydroxypyruvate isomerase: B1H20_29430.
- D-Glycerate <=> 2-Hydroxy-3-oxopropanoate. D-Glycerate + NAD+ <=> 2-Hydroxy-3-oxopropanoate + NADH + H+ (R01745, EC 1.1.1.60). Catalysed by 2-hydroxy-3-oxopropionate reductase: B1H20_29425.
- D-Glycerate <=> 2-Hydroxy-3-oxopropanoate. D-Glycerate + NADP+ <=> 2-Hydroxy-3-oxopropanoate + NADPH + H+ (R01747, EC 1.1.1.60). Catalysed by 2-hydroxy-3-oxopropionate reductase: B1H20_29425.
- D-Glycerate => 2-Phospho-D-glycerate. D-Glycerate + ATP <=> 2-Phospho-D-glycerate + ADP (R08572, EC 2.7.1.165). Catalysed by glycerate 2-kinase: B1H20_08830, B1H20_30330.
- Acetate => Acetyl-CoA. ATP + Acetate + CoA <=> AMP + Diphosphate + Acetyl-CoA (R00235, EC 6.2.1.1). Catalysed by acetyl-CoA synthetase: B1H20_29365.
- 4-Hydroxy-2-oxoglutarate <=> Pyruvate + Glyoxylate (R00470, EC 4.1.3.42). Catalysed by 2-dehydro-3-deoxyphosphogluconate aldolase / (4S)-4-hydroxy-2-oxoglutarate aldolase: B1H20_08375.
- N-Formylderivatives => Formate. 10-Formyltetrahydrofolate + H2O <=> Formate + Tetrahydrofolate (R00944, EC 3.5.1.10). Catalysed by formyltetrahydrofolate deformylase: B1H20_20585.

Other genes on the map
- B1H20_00975: malate synthase
- B1H20_29540: malate synthase
- B1H20_15035: acetyl-coenzyme

Name of this pathway: Glyoxylate and dicarboxylate metabolism - Streptomyces violaceoruber
KEGG pathway svu00630
Class: Metabolism > Carbohydrate metabolism

Modules complete in this genome
- Glyoxylate cycle (M00012)
- Propanoyl-CoA metabolism, propanoyl-CoA => succinyl-CoA (M00741)
- Glycine cleavage system (M00621)
